Folate Metabolism in Thermacetogenium phaeum DSM 12270
Subsystem of EMBL GEMs Thermacetogenium phaeum DSM 12270, a genome-scale metabolic model of Thermacetogenium phaeum DSM 12270. It holds 12 reactions and 16 genes.
The model file names no subsystems; reactions are grouped by the subsystem or pathway that their identifiers have in BiGG, VMH, KEGG or MetaCyc, so a group may be only a fragment of its pathway.

- 2-Amino-4-hydroxy-6-(erythro-1,2,3-trihydroxypropyl)dihydropteridine triphosphate + 3 H2O => Dihydroneopterin + 2 H+ + 3 Phosphate in the cytosol. Alkaline phosphatase  Dihydroneopterin (EC 3.1.3.1), no gene assigned.
- 2 H+ + 5forthf c => 5,10-Methenyltetrahydrofolate + Ammonium in the cytosol. Formimidoyltransferase cyclodeaminase reversible (EC 4.3.1.4), no gene assigned.
- H2O + 5,10-Methenyltetrahydrofolate <=> 10-Formyltetrahydrofolate + H+ in the cytosol. Methenyltetrahydrofolate cyclohydrolase (EC 3.5.4.9), encoded by WP_015049939.1 or WP_015050716.1 or WP_015050717.1 or WP_015051112.1.
- 5,10-Methylenetetrahydrofolate + NADP+ <=> 5,10-Methenyltetrahydrofolate + NADPH in the cytosol. Methylenetetrahydrofolate dehydrogenase (NADP) (EC 1.5.1.5), encoded by WP_015049939.1 or WP_015050716.1 or WP_015050717.1.
- Glycolaldehyde + H2O + NAD+ => Glycolate + 2 H+ + NADH in the cytosol. Glycolaldehyde dehydrogenase (EC 1.2.1.21), no gene assigned.
- L-Glutamate + 5forthf c <=> H+ + 5,6,7,8-Tetrahydrofolate + N-Formimidoyl-L-glutamate in the cytosol. Formimidoyltransferase cyclodeaminase (EC 4.3.1.4), encoded by WP_028990879.1.
- ATP + Formate + 5,6,7,8-Tetrahydrofolate => 10-Formyltetrahydrofolate + ADP + Phosphate in the cytosol. Formate-tetrahydrofolate ligase (EC 6.3.4.3), encoded by WP_015049939.1 or WP_015050716.1 or WP_015051706.1.
- Glycine + NAD+ + 5,6,7,8-Tetrahydrofolate => CO2 + 5,10-Methylenetetrahydrofolate + NADH + Ammonium in the cytosol. Glycine Cleavage System (EC 2.1.2.10), encoded by WP_015051031.1 or (WP_015050801.1 and WP_015050802.1 and WP_015050803.1 and WP_015050804.1 and WP_015050805.1).
- 5,10-Methylenetetrahydrofolate + NAD+ => 5,10-Methenyltetrahydrofolate + NADH in the cytosol. Methylenetetrahydrofolate dehydrogenase  NAD (EC 1.5.1.15), encoded by WP_081578613.1.
- 2 H+ + 5,10-Methylenetetrahydrofolate + NADPH => 5-Methyltetrahydrofolate + NADP+ in the cytosol. 5 10 methylenetetrahydrofolatereductase  NADPH (EC 1.5.1.20), encoded by WP_015050597.1.
- ATP + 2 Amino 4 hydroxy 6 hydroxymethyl 7 8 dihydropteridine => AMP + H+ + 2 Amino 4 hydroxy 6 hydroxymethyl 7 8 dihydropteridine diphosphate in the cytosol. 2-amino-4-hydroxy-6-hydroxymethyldihydropteridine diphosphokinase, encoded by WP_049886137.1.
- 4-Aminobenzoate + 2 Amino 4 hydroxy 6 hydroxymethyl 7 8 dihydropteridine diphosphate => Dihydropteroate + Diphosphate in the cytosol. Dihydropteroate synthase (EC 2.5.1.15), encoded by WP_015051704.1.